Ribosome 30S subunit in Candidatus Dojkabacteria bacterium

Genome GCA_025999155.1 (Other_Bacteria); 19 of 21 orthologous groups present.

- RpsA, Ribosomal protein S1 (COG0539): KatS3mg084_0246 (BDQ04728.1, 416 aa)
- RpsB, Ribosomal protein S2 (COG0052): KatS3mg084_0262 (BDQ04744.1, 299 aa)
- RpsC, Ribosomal protein S3 (COG0092): KatS3mg084_0437 (BDQ04919.1, 206 aa)
- RpsD, Ribosomal protein S4 or related protein (COG0522): KatS3mg084_0456 (BDQ04938.1, 205 aa)
- RpsE, Ribosomal protein S5 (COG0098): KatS3mg084_0448 (BDQ04930.1, 151 aa)
- RpsF, Ribosomal protein S6 (COG0360): KatS3mg084_0254 (BDQ04736.1, 98 aa)
- RpsG, Ribosomal protein S7 (COG0049): KatS3mg084_0356 (BDQ04838.1, 154 aa)
- RpsH, Ribosomal protein S8 (COG0096): KatS3mg084_0445 (BDQ04927.1, 132 aa)
- RpsI, Ribosomal protein S9 (COG0103): KatS3mg084_0460 (BDQ04942.1, 146 aa)
- RpsJ, Ribosomal protein S10 (COG0051): KatS3mg084_0430 (BDQ04912.1, 105 aa)
- RpsK, Ribosomal protein S11 (COG0100): KatS3mg084_0455 (BDQ04937.1, 137 aa)
- RpsL, Ribosomal protein S12 (COG0048): KatS3mg084_0104 (BDQ04586.1, 137 aa)
- RpsM, Ribosomal protein S13 (COG0099): KatS3mg084_0454 (BDQ04936.1, 132 aa)
- RpsO, Ribosomal protein S15P/S13E (COG0184): KatS3mg084_0560 (BDQ05042.1, 97 aa)
- RpsP, Ribosomal protein S16 (COG0228): KatS3mg084_0346 (BDQ04828.1, 85 aa)
- RpsQ, Ribosomal protein S17 (COG0186): KatS3mg084_0440 (BDQ04922.1, 82 aa)
- RpsR, Ribosomal protein S18 (COG0238): KatS3mg084_0252 (BDQ04734.1, 55 aa)
- RpsS, Ribosomal protein S19 (COG0185): KatS3mg084_0435 (BDQ04917.1, 102 aa)
- RpsT, Ribosomal protein S20 (COG0268): KatS3mg084_0553 (BDQ05035.1, 53 aa)
Not found in this genome: RpsN (COG0199), RpsU (COG0828)
